Organism: Oryza brachyantha
Source: MapMan bin assignment (PLAZA 5.0)

Genes assigned to this bin (1):
- OB12G14810

MapMan bin: Amino acid metabolism > degradation > branched-chain amino acid > branched-chain alpha-keto acid dehydrogenase complex > E1 2-oxoisovalerate dehydrogenase subcomplex > subunit alpha
Identifier: 4.2.7.2.1.1
Parent bin: Amino acid metabolism > degradation > branched-chain amino acid > branched-chain alpha-keto acid dehydrogenase complex > E1 2-oxoisovalerate dehydrogenase subcomplex
